Organism: Streptomyces griseus subsp. griseus NBRC 13350. Proteins placed by automatic annotation (unreviewed entries).

Member: diacylglycerol O-acyltransferase (EC 2.3.1.20). Genes: SGR_725 (B1VRY6)
  an acyl-CoA + a 1,2-diacyl-sn-glycerol = a triacyl-sn-glycerol + CoA [RHEA:10868]

Pathway: triacylglycerol biosynthesis (glycerolipid metabolism) in Streptomyces griseus subsp. griseus NBRC 13350.
